EMBL GEMs Streptomyces aidingensis CGMCC 4 5739: Methylglyoxal Metabolism
Organism: Streptomyces aidingensis CGMCC 4 5739
4 reactions and 3 genes.
The model file names no subsystems; reactions are grouped by the subsystem or pathway that their identifiers have in BiGG, VMH, KEGG or MetaCyc, so a group may be only a fragment of its pathway.

1. Hydroxyacylglutathione hydrolase, EC 3.1.2.6
   H2O + (R)-S-Lactoylglutathione → Reduced glutathione + H+ + D-Lactate  (cytosol)
   Genes: WP_093840644.1

2. Lacaldehyde reductase (R-propane-1,2-diol forming), EC 1.1.1.77
   H+ + D-Lactaldehyde + NADH ⇌ (R)-Propane-1,2-diol + NAD+  (cytosol)

3. Methylglyoxal synthase, EC 4.2.3.3
   Dihydroxyacetone phosphate → Methylglyoxal + Phosphate  (cytosol)
   Genes: none (spontaneous)

4. Aldose reductase (methylglyoxal), EC 1.1.1.-
   H+ + Methylglyoxal + NADPH → Acetol + NADP+  (cytosol)
   Genes: WP_093838093.1 or WP_093839702.1